Pathway: Propanoate metabolism - Enterococcus thailandicus
KEGG pathway eth00640
Organism: Enterococcus thailandicus (Prokaryotes > Bacteria > Bacilli > Enterococcus)
Projected from a reference pathway through KEGG orthologs, so not all of it need apply to this organism.
Class: Metabolism > Carbohydrate metabolism

[Reactions]
- Propanoyl phosphate <=> Propanoyl-CoA. Propanoyl-CoA + Orthophosphate <=> Propanoyl phosphate + CoA (R00921, EC 2.3.1.8). Catalysed by phosphate acetyltransferase: pta (CK496_02445).
- 2-Oxobutanoate <=> Propanoyl-CoA. 2-Oxobutanoate + CoA <=> Propanoyl-CoA + Formate (R06987, EC 2.3.1.54). Catalysed by formate C-acetyltransferase: CK496_04600.
- Enzyme N6-(dihydrolipoyl)lysine => Enzyme N6-(lipoyl)lysine. Enzyme N6-(dihydrolipoyl)lysine + NAD+ <=> Enzyme N6-(lipoyl)lysine + NADH + H+ (R07618, EC 1.8.1.4). Catalysed by dihydrolipoyl dehydrogenase: lpdA (CK496_07810).
- Propanoate <=> Propanoyl phosphate. ATP + Propanoate <=> ADP + Propanoyl phosphate (R01353, EC 2.7.2.1). Catalysed by acetate kinase: CK496_11170.
- Propenoyl-CoA => Propanoyl-CoA. Propanoyl-CoA + NADP+ <=> Propenoyl-CoA + NADPH + H+ (R00919, EC 1.3.1.-). Catalysed by acrylyl-CoA reductase (NADPH): CK496_02540.
- Acetyl-CoA => Malonyl-CoA. ATP + Acetyl-CoA + HCO3- <=> ADP + Orthophosphate + Malonyl-CoA (R00742, EC 6.4.1.2). Catalysed by acetyl-CoA carboxylase, biotin carboxylase subunit: accC (CK496_08150); acetyl-CoA carboxylase carboxyl transferase subunit alpha: CK496_08140; acetyl-CoA carboxylase carboxyl transferase subunit beta: CK496_08145; acetyl-CoA carboxylase biotin carboxyl carrier protein: accB (CK496_08160).
- 2-Hydroxybutanoic acid <=> 2-Oxobutanoate. 2-Hydroxybutanoic acid + NAD+ <=> 2-Oxobutanoate + NADH + H+ (R01000, EC 1.1.1.27). Catalysed by L-lactate dehydrogenase: CK496_06465, CK496_11650.
- Glycerone phosphate => Methylglyoxal. Glycerone phosphate <=> Methylglyoxal + Orthophosphate (R01016, EC 4.2.3.3). Catalysed by methylglyoxal synthase: CK496_09785.
- Hydroxyacetone => Propane-1,2-diol. Propane-1,2-diol + NAD+ <=> Hydroxyacetone + NADH + H+ (R10717, EC 1.1.1.6). Catalysed by glycerol dehydrogenase: gldA (CK496_01300).
- (S)-Lactaldehyde <=> Methylglyoxal. (S)-Lactaldehyde + NAD+ <=> Methylglyoxal + NADH + H+ (R10715, EC 1.1.1.6). Catalysed by glycerol dehydrogenase: gldA.
- Propanal => Propane-1-ol. Propane-1-ol + NAD+ <=> Propanal + NADH + H+ (R02377, EC 1.1.1.202). Catalysed by 1,3-propanediol dehydrogenase: CK496_01280.
